Organism: Zea mays
Source: MapMan bin assignment (MapMan store resource 537)

Glutamine-dependent synthetase (8):
LOC100192349, LOC100192350, LOC100192351, LOC100384172, LOC103637177, LOC103644597, LOC542435, Zm00001d031563

L-asparaginase (2):
- LOC100283503 (uncharacterized LOC100283503)
- LOC103645841 (probable isoaspartyl peptidase/L-asparaginase 2)

Aminotransaminase (4):
LOC100281949, Zm00001d031364, Zm00001d031379, Zm00001d031403

Omega-amidase (2):
LOC100279870, LOC100280276

MapMan bin: Amino acid metabolism > aspartate group amino acid biosynthesis > asparagine
Identifier: 4.2.1
Parent bin: Amino acid metabolism > aspartate group amino acid biosynthesis
Child terms with annotated genes: Amino acid metabolism > aspartate group amino acid biosynthesis > asparagine > glutamine-dependent asparagine synthetase (8); Amino acid metabolism > aspartate group amino acid biosynthesis > asparagine > L-asparaginase (2); Amino acid metabolism > aspartate group amino acid biosynthesis > asparagine > asparagine aminotransaminase (4); Amino acid metabolism > aspartate group amino acid biosynthesis > asparagine > omega-amidase (2)
